Glycerol degradation via glycerol kinase pathway in Tichodroma muraria

Class: Polyol metabolism. Proteins placed by automatic annotation (unreviewed entries).

Sub-pathway: sn-glycerol 3-phosphate from glycerol
Step 1 of 1: glycerol kinase (EC 2.7.1.30). Genes: Glpk (TICMUR_R13095, A0A850Z6V6)
  glycerol + ATP = sn-glycerol 3-phosphate + ADP + H(+) [RHEA:21644]

Not placed at a step:
Other members. Genes: Gk (TICMUR_R00548, A0A850ZKZ3)
